# Photosynthesis > calvin cycle > phosphoribulokinase

Organism: Micromonas commoda
Source: MapMan bin assignment (PLAZA 5.0)

Genes assigned to this bin (1):
- MCO14G400

Identifier: 1.2.11
Parent bin: Photosynthesis > calvin cycle
